# Protein biosynthesis > ribosome biogenesis > large ribosomal subunit (LSU) > LSU proteome > component RPL24

Organism: Anthoceros agrestis
Source: MapMan bin assignment (PLAZA 5.0)

Genes assigned to this bin (1):
- AagrBONN_evm.TU.Sc2ySwM_228.105

Identifier: 17.1.2.1.25
Parent bin: Protein biosynthesis > ribosome biogenesis > large ribosomal subunit (LSU) > LSU proteome
